A KEGG organism pathway
Organism: Salvia splendens (scarlet sage) (Eukaryotes > Plants > Eudicots > Mint family)
Derived from the reference map by orthology, which does not show that the pathway is active here.

## Genes
121741801: flap endonuclease 1-like isoform X1 [K04799; EC 3.1.-.-]
121741876: single-strand DNA-binding protein [K03111]
RFC1 (121742334): replication factor C subunit 1 [K10754]
121742703: DNA ligase 1-like [K10747; EC 6.5.1.1, 6.5.1.6, 6.5.1.7]
121743418: DNA polymerase epsilon subunit 3-like [K02326; EC 2.7.7.7]
121744764: replication factor C subunit 1 [K10754]
121745101: proliferating cell nuclear antigen [K04802]
121745538: single-strand DNA-binding protein [K03111]
121746080: DNA ligase 1-like [K10747; EC 6.5.1.1, 6.5.1.6, 6.5.1.7]
121747363: replication factor A2 [K10739]
121747779: replication factor A3 [K10740]
121747868: replication factor A1 [K07466]
121748596: DNA replication licensing factor MCM4-like [K02212; EC 5.6.2.3]
121748868: DNA replication licensing factor MCM5-like [K02209; EC 5.6.2.3]
121749790: replication factor A1 [K07466]
121750358: replication factor A1 [K07466]
121750491: replication factor A2 [K10739]
121752977: DNA primase small subunit-like isoform X1 [K02684; EC 2.7.7.102]
121753231: DNA replication licensing factor MCM5-like [K02209; EC 5.6.2.3]
121753857: ribonuclease H2 subunit B [K10744]
121754086: ribonuclease H2 subunit B [K10744]
121756199: replication factor C subunit 2 [K10755]
121756419: replication factor C subunit 2-like [K10755]
121756931: ribonuclease H2 subunit B [K10744]
121759131: replication factor C subunit 2 isoform X1 [K10755]
121759909: proliferating cell nuclear antigen [K04802]
121759960: replication factor A1 [K07466]
121759968: DNA polymerase delta subunit 2 [K02328]
121761013: DNA replication licensing factor MCM4-like isoform X1 [K02212; EC 5.6.2.3]
121761099: ribonuclease H2 subunit A-like [K10743; EC 3.1.26.4]
121761379: uncharacterized protein LOC121761379 [K10756]
121761828: probable replication factor C subunit 3 isoform X1 [K10756]
121762887: DNA replication licensing factor MCM6-like [K02542; EC 5.6.2.3]
121763299: DNA replication licensing factor MCM6-like [K02542; EC 5.6.2.3]
121763360: proliferating cell nuclear antigen [K04802]
121764288: replication factor C subunit 3-like [K10756]
121764957: ribonuclease H2 subunit A-like [K10743; EC 3.1.26.4]
121765257: replication factor C subunit 3-like [K10756]
121766138: replication factor A1 [K07466]
121766161: DNA polymerase delta subunit 2 [K02328]
121766332: DNA polymerase alpha subunit B [K02321]
121766531: DNA polymerase delta catalytic subunit-like [K02327; EC 2.7.7.7]
121768038: ribonuclease H2 subunit C [K10745]
121768047: DNA polymerase delta subunit 3 [K03504]
121768262: replication factor C subunit 3-like [K10756]
121768507: replication factor C subunit 2-like [K10755]
121769195: flap endonuclease 1 [K04799; EC 3.1.-.-]
121770033: DNA polymerase alpha subunit B [K02321]
121770290: replication factor A3 [K10740]
121770767: ribonuclease H2 subunit C [K10745]
121771849: DNA polymerase delta subunit 3 [K03504]
121772609: single-strand DNA-binding protein [K03111]
121774336: replication factor C subunit 2-like [K10755]
EMB2411 (121774938): DNA replication ATP-dependent helicase/nuclease JHS1 [K10742; EC 5.6.2.3, 3.1.-.-]
121775304: DNA polymerase delta subunit 3 [K03504]
121776117: ribonuclease H2 subunit C [K10745]
121776262: DNA polymerase delta subunit 3 [K03504]
121778085: replication factor C subunit 5-like [K10756]
121778291: replication factor C subunit 2-like [K10755]
121779746: DNA polymerase epsilon catalytic subunit A-like isoform X1 [K02324; EC 2.7.7.7]
121780389: replication factor A1 [K07466]
121780547: replication factor C subunit 2-like [K10755]
121780569: replication factor C subunit 3-like [K10756]
121780698: replication factor A1 [K07466]
121783359: DNA polymerase I B, chloroplastic/mitochondrial-like [K02335; EC 2.7.7.7]
121784952: DNA primase small subunit-like isoform X1 [K02684; EC 2.7.7.102]
121785501: DNA polymerase epsilon subunit B-like isoform X1 [K02325; EC 2.7.7.7]
121785888: DNA polymerase epsilon subunit B-like isoform X1 [K02325; EC 2.7.7.7]
121787092: replication factor A1 [K07466]
121787401: DNA polymerase I B, chloroplastic/mitochondrial-like [K02335; EC 2.7.7.7]
121787491: DNA replication licensing factor MCM4-like [K02212; EC 5.6.2.3]
121789964: DNA polymerase delta subunit 4 [K03505]
121790241: DNA polymerase delta subunit 4 [K03505]
121791744: replication factor C subunit 3 [K10756]
121791976: single-strand DNA-binding protein [K03111]
121794470: DNA replication licensing factor MCM7-like [K02210; EC 5.6.2.3]
121795779: replication factor C subunit 3-like [K10756]
121799158: replication factor A3 [K10740]
121799450: replication factor C subunit 3-like [K10756]
121802981: DNA replication licensing factor MCM2-like isoform X1 [K02540; EC 5.6.2.3]
121804394: cyclin-dependent kinase 12-like isoform X1 [K10756]
121805168: DNA replication licensing factor MCM7-like [K02210; EC 5.6.2.3]
121805189: DNA replication licensing factor MCM3 homolog 2-like [K02541; EC 5.6.2.3]
121805383: DNA polymerase alpha catalytic subunit-like [K02320; EC 2.7.7.7]
121805731: DNA polymerase delta subunit 4 [K03505]
121805785: replication factor A2 [K10739]
121805859: DNA replication licensing factor MCM5-like [K02209; EC 5.6.2.3]
121805927: DNA primase large subunit [K02685]
121806628: DNA polymerase delta subunit 4 [K03505]
121807065: DNA replication licensing factor MCM2-like isoform X1 [K02540; EC 5.6.2.3]
121808137: DNA replication licensing factor MCM3 homolog 2-like [K02541; EC 5.6.2.3]
121809433: DNA replication licensing factor MCM7-like [K02210; EC 5.6.2.3]
121809757: DNA primase large subunit [K02685]
121809794: DNA replication licensing factor MCM5-like [K02209; EC 5.6.2.3]
121809895: replication factor A2 [K10739]
121810000: DNA polymerase alpha catalytic subunit-like [K02320; EC 2.7.7.7]
121811030: proliferating cell nuclear antigen [K04802]
121811138: replication factor C subunit 2-like [K10755]
121811377: flap endonuclease 1-like isoform X1 [K04799; EC 3.1.-.-]
121811453: DNA polymerase epsilon subunit 3-like [K02326; EC 2.7.7.7]

Name of this pathway: DNA replication - Salvia splendens (scarlet sage)
KEGG pathway sspl03030
Class: Genetic Information Processing > Replication and repair

A complex network of interacting proteins and enzymes is required for DNA replication. Generally, DNA replication follows a multistep enzymatic pathway. At the DNA replication fork, a DNA helicase (DnaB or MCM complex) precedes the DNA synthetic machinery and unwinds the duplex parental DNA in cooperation with the SSB or RPA. On the leading strand, replication occurs continuously in a 5 to 3 direction, whereas on the lagging strand, DNA replication occurs discontinuously by synthesis and joining of short Okazaki fragments. In prokaryotes, the leading strand replication apparatus consists of a DNA polymerase (pol III core), a sliding clamp (beta), and a clamp loader (gamma delta complex). The DNA primase (DnaG) is needed to form RNA primers. Normally, during replication of the lagging-strand DNA template, an RNA primer is removed either by an RNase H or by the 5 to 3 exonuclease activity of DNA pol I, and the DNA ligase joins the Okazaki fragments. In eukaryotes, three DNA polymerases (alpha, delta, and epsilon) have been identified. DNA primase forms a permanent complex with DNA polymerase alpha. PCNA and RFC function as a clamp and a clamp loader. FEN 1 and RNase H1 remove the RNA from the Okazaki fragments and DNA ligase I joins the DNA.
